One subsystem of EMBL GEMs Janibacter hoylei PVAS 1, a genome-scale metabolic model of Janibacter hoylei PVAS 1: 12 reactions and 8 genes.
The model file names no subsystems; reactions are grouped by the subsystem or pathway that their identifiers have in BiGG, VMH, KEGG or MetaCyc, so a group may be only a fragment of its pathway.

1. Folate reductase, EC 1.5.1.3
   NADPH + Folate → 7,8-Dihydrofolate + NADP+  (cytosol)
   Genes: WP_007926110.1

2. Glycolaldehyde dehydrogenase, EC 1.2.1.21
   Glycolaldehyde + H2O + NAD+ → Glycolate + 2 H+ + NADH  (cytosol)

3. 2-amino-4-hydroxy-6-hydroxymethyldihydropteridine diphosphokinase
   ATP + 2 Amino 4 hydroxy 6 hydroxymethyl 7 8 dihydropteridine → AMP + H+ + 2 Amino 4 hydroxy 6 hydroxymethyl 7 8 dihydropteridine diphosphate  (cytosol)

4. Dihydropteroate synthase, EC 2.5.1.15
   4-Aminobenzoate + 2 Amino 4 hydroxy 6 hydroxymethyl 7 8 dihydropteridine diphosphate → Dihydropteroate + Diphosphate  (cytosol)
   Genes: WP_007924826.1 or WP_083853653.1

5. Aminomethyltransferase, EC 2.1.2.10
   5-Formyltetrahydrofolate + H+ → H2O + 5,10-Methenyltetrahydrofolate  (cytosol)
   Genes: WP_007929098.1

6. Methenyltetrahydrofolate cyclohydrolase, EC 3.5.4.9
   H2O + 5,10-Methenyltetrahydrofolate ⇌ 10-Formyltetrahydrofolate + H+  (cytosol)
   Genes: WP_007924479.1

7. Formyltetrahydrofolate deformylase, EC 3.5.1.10
   10-Formyltetrahydrofolate + H2O → Formate + H+ + 5,6,7,8-Tetrahydrofolate  (cytosol)
   Genes: WP_007927474.1

8. Glycine Cleavage System, EC 2.1.2.10
   Glycine + NAD+ + 5,6,7,8-Tetrahydrofolate → CO2 + 5,10-Methylenetetrahydrofolate + NADH + Ammonium  (cytosol)
   Genes: WP_007926598.1

9. Methylenetetrahydrofolate dehydrogenase (NADP), EC 1.5.1.5
   5,10-Methylenetetrahydrofolate + NADP+ ⇌ 5,10-Methenyltetrahydrofolate + NADPH  (cytosol)
   Genes: WP_007924479.1

10. Tetrahydrofolate aminomethyltransferase, EC 2.1.2.10
   H2O + 5,10-Methenyltetrahydrofolate → 5-Formyltetrahydrofolate + H+  (cytosol)

11. 5 formethyltetrahydrofolate cyclo ligase, EC 6.3.3.2
   5-Formyltetrahydrofolate + ATP → ADP + 5,10-Methenyltetrahydrofolate + Phosphate  (cytosol)
   Genes: WP_007926684.1

12. Methylenetetrahydrofolate dehydrogenase  NAD, EC 1.5.1.15
   5,10-Methylenetetrahydrofolate + NAD+ → 5,10-Methenyltetrahydrofolate + NADH  (cytosol)
   Genes: WP_007924479.1

Subsystem: Folate Metabolism